DNA replication in Oceanobacillus oncorhynchi

Class: Genetic information processing. Proteins placed by automatic annotation (unreviewed entries).

Member: ribonucleoside-diphosphate reductase (EC 1.17.4.1). Genes: nrdB (BN997_00452, A0A0A1M5S0), nrdE2 (BN997_00450, A0A0A1MC38)
  a 2'-deoxyribonucleoside 5'-diphosphate + [thioredoxin]-disulfide + H2O = a ribonucleoside 5'-diphosphate + [thioredoxin]-dithiol [RHEA:23252]
